# Two-component system - Usitatibacter rugosus
KEGG pathway uru02020
Organism: Usitatibacter rugosus (Prokaryotes > Bacteria > Betaproteobacteria > Usitatibacter)
The steps and any description are KEGG's general ones. This genome's genes are matched to them by orthology.
Class: Environmental Information Processing > Signal transduction

[Interactions and regulation (reference wiring, genes placed by orthology)]
- Key: -> activation, -| inhibition, => induced expression, =| repressed expression, --- binding, -+- dissociation, ..> indirect effect, -/- lost interaction, ... state change.
- Orthophosphate is linked to phoR (relation type not given)
- phoR -> phoB; walR (phosphorylation)
- walR => phoD/DSM104443_01237 [phoD]
- Potassium cation is linked to rcsC_14 (relation type not given)
- rcsC_14 -> ompR_2 (phosphorylation)
- baeS -> baeR_2 (phosphorylation)
- baeR_2 =| mdtA_1; mdtB; mdtC_2
- Potassium cation -> kdpD
- kdpD -> kdpE (phosphorylation)
- kdpE => kdpA; kdpB; kdpC
- glnD -> glnB
- glnB -> glnL
- glnL -> glnG (phosphorylation)
- glnG => ipuC
- Nitrogen is linked to glnL and sasA_1 (relation type not given)
- sasA_1 -> atoC_1 (phosphorylation)
- DSM104443_03219 [pilS] -> the complex of zraR + rpoN (phosphorylation)
- the complex of zraR + rpoN => pilE1_1 group (pilE1_1, pilE1_2, pilE1_3, pilE, DSM104443_03727 [pilA])
- qseE -> the complex of qseF + rpoN (phosphorylation)
- the complex of DSM104443_00043 [pilJ] + rcsC_1 + DSM104443_00042 [pilI] -> mprA_1; pleD (phosphorylation)
- the complex of cheA + DSM104443_01752 [tsr] group (DSM104443_01752 [tsr], DSM104443_02002 [mcp], DSM104443_01684 [mcp], DSM104443_02005 [mcp], DSM104443_02006 [mcp], DSM104443_02287 [mcp]) + cheW_1/cheW_2 -> cheY; cheB_3/cheB2/cheB_4 (phosphorylation)
- cheB_3/cheB2/cheB_4 -| DSM104443_01752 [tsr] group (demethylation)
- cheR_1/cheR_2 -> DSM104443_01752 [tsr] group (methylation)
- Colistin (INN)/Polymyxin B (INN) is linked to rstB_1/rstB_2 (relation type not given)
- DSM104443_04169 [algZ] -> lytR (phosphorylation)
- Oxygen is linked to sasA_6 (relation type not given)

[Genes]
- phoR (DSM104443_03296): Phosphate regulon sensor protein PhoR [K07636; EC 2.7.13.3]
- phoB (DSM104443_03297): Phosphate regulon transcriptional regulatory protein PhoB [K07657]
- walR (DSM104443_01311): Transcriptional regulatory protein WalR [K07658]
- DSM104443_01237: hypothetical protein [K01113; EC 3.1.3.1]
- phoD (DSM104443_02964): Alkaline phosphatase D [K01113; EC 3.1.3.1]
- pstS (DSM104443_03287): Phosphate-binding protein PstS [K02040]
- rcsC_14 (DSM104443_01966): Sensor histidine kinase RcsC [K07638; EC 2.7.13.3]
- ompR_2 (DSM104443_01967): Transcriptional regulatory protein OmpR [K07659]
- rstA_1 (DSM104443_00246): Transcriptional regulatory protein RstA [K07661]
- DSM104443_00622: hypothetical protein [K04771; EC 3.4.21.107]
- DSM104443_02384: hypothetical protein [K04771; EC 3.4.21.107]
- DSM104443_03521: hypothetical protein [K04771; EC 3.4.21.107]
- baeS (DSM104443_04126): Signal transduction histidine-protein kinase BaeS [K07642; EC 2.7.13.3]
- baeR_2 (DSM104443_04125): Transcriptional regulatory protein BaeR [K07664]
- mdtA_1 (DSM104443_00831): Multidrug resistance protein MdtA [K07799]
- mdtB (DSM104443_00830): Multidrug resistance protein MdtB [K07788]
- mdtC_2 (DSM104443_00829): Multidrug resistance protein MdtC [K07789]
- kdpD (DSM104443_03312): Sensor protein KdpD [K07646; EC 2.7.13.3]
- kdpE (DSM104443_03313): KDP operon transcriptional regulatory protein KdpE [K07667]
- kdpA (DSM104443_03309): Potassium-transporting ATPase potassium-binding subunit [K01546]
- kdpB (DSM104443_03310): Potassium-transporting ATPase ATP-binding subunit [K01547; EC 7.2.2.6]
- kdpC (DSM104443_03311): Potassium-transporting ATPase KdpC subunit [K01548]
- DSM104443_01426: hypothetical protein [K07793]
- DSM104443_03441: hypothetical protein [K07793]
- DSM104443_03554: hypothetical protein [K07793]
- DSM104443_03555: hypothetical protein [K07794]
- DSM104443_01425: hypothetical protein [K07794]
- DSM104443_03442: hypothetical protein [K07794]
- DSM104443_01424: hypothetical protein [K07795]
- DSM104443_01826: hypothetical protein [K07795]
- DSM104443_03556: hypothetical protein [K07795]
- DSM104443_03443: hypothetical protein [K07795]
- DSM104443_01422: hypothetical protein [K07795]
- ctaA (DSM104443_01192): Heme A synthase [K02259; EC 1.17.99.9]
- dnaA (DSM104443_00001): Chromosomal replication initiator protein DnaA [K02313]
- sasA_10 (DSM104443_03221): Adaptive-response sensory-kinase SasA [K14980; EC 2.7.13.3]
- rstB_1 (DSM104443_00247): Sensor protein RstB [K18072; EC 2.7.13.3]
- rstB_2 (DSM104443_01370): Sensor protein RstB [K18072; EC 2.7.13.3]
- ddpX (DSM104443_01529): D-alanyl-D-alanine dipeptidase [K08641; EC 3.4.13.22]
- citE_1 (DSM104443_00893): Citrate lyase subunit beta [K01644; EC 4.1.3.34]
- DSM104443_01307: hypothetical protein [K01644; EC 4.1.3.34]
- mcl1_2 (DSM104443_01836): L-malyl-CoA/beta-methylmalyl-CoA lyase [K01644; EC 4.1.3.34]
- mcl2 (DSM104443_01838): (3S)-malyl-CoA thioesterase [K01644; EC 4.1.3.34]
- DSM104443_04169: hypothetical protein [K08082; EC 2.7.13.3]
- lytR (DSM104443_04168): Sensory transduction protein LytR [K08083]
- natA (DSM104443_01959): ABC transporter ATP-binding protein NatA [K09697; EC 7.2.2.4]
- natB (DSM104443_01960): ABC transporter permease protein NatB [K09696]
- frdA (DSM104443_03884): Fumarate reductase flavoprotein subunit [K00244; EC 1.3.5.1]
- frdB (DSM104443_03896): Fumarate reductase iron-sulfur subunit [K00245; EC 1.3.5.1]
- DSM104443_03895: hypothetical protein [K00246]
- DSM104443_03894: hypothetical protein [K00247]
- rcsC_11 (DSM104443_01717): Sensor histidine kinase RcsC [K07679; EC 2.7.13.3]
- DSM104443_01731: hypothetical protein [K27078]
- DSM104443_01732: hypothetical protein [K27078]
- DSM104443_01728: hypothetical protein [K27078]
- DSM104443_01730: hypothetical protein [K07346]
- DSM104443_01729: hypothetical protein [K07347]
- glnD (DSM104443_01028): Bifunctional uridylyltransferase/uridylyl-removing enzyme [K00990; EC 2.7.7.59]
- glnB (DSM104443_02621): Nitrogen regulatory protein P-II [K04751]
- glnL (DSM104443_04181): Sensory histidine kinase/phosphatase NtrB [K07708; EC 2.7.13.3]
- glnG (DSM104443_04182): DNA-binding transcriptional regulator NtrC [K07712]
- ipuC (DSM104443_01231): Glutamate--isopropylamine ligase [K01915; EC 6.3.1.2]
- sasA_1 (DSM104443_00013): Adaptive-response sensory-kinase SasA [K13598; EC 2.7.13.3]
- atoC_1 (DSM104443_00014): Regulatory protein AtoC [K13599]
- fadI (DSM104443_00103): 3-ketoacyl-CoA thiolase FadI [K00626; EC 2.3.1.9]
- fadA_1 (DSM104443_00126): 3-ketoacyl-CoA thiolase [K00626; EC 2.3.1.9]
- pcaF (DSM104443_00749): Beta-ketoadipyl-CoA thiolase [K00626; EC 2.3.1.9]
- thlA (DSM104443_01926): Acetyl-CoA acetyltransferase [K00626; EC 2.3.1.9]
- DSM104443_03219: hypothetical protein [K02668; EC 2.7.13.3]
- zraR (DSM104443_03218): Transcriptional regulatory protein ZraR [K02667]
- rpoN (DSM104443_00072): RNA polymerase sigma-54 factor [K03092]
- pilE1_1 (DSM104443_01466): Fimbrial protein [K02650]
- pilE1_2 (DSM104443_01467): Fimbrial protein [K02650]
- pilE1_3 (DSM104443_01468): Fimbrial protein [K02650]
- pilE (DSM104443_03052): Fimbrial protein [K02650]
- DSM104443_03727: hypothetical protein [K02650]
- qseE (DSM104443_01300): Sensor histidine kinase QseE [K07711; EC 2.7.13.3]
- qseF (DSM104443_01298): Transcriptional regulatory protein QseF [K07715]
- cheR_1 (DSM104443_02009): Chemotaxis protein methyltransferase [K00575; EC 2.1.1.80]
- cheR_2 (DSM104443_02119): Chemotaxis protein methyltransferase [K00575; EC 2.1.1.80]
- DSM104443_02002: hypothetical protein [K03406]
- DSM104443_01684: hypothetical protein [K03406]
- DSM104443_02005: hypothetical protein [K03406]
- DSM104443_02006: hypothetical protein [K03406]
- DSM104443_02287: hypothetical protein [K03406]
- DSM104443_01752: hypothetical protein [K05874]
- cheW_1 (DSM104443_00956): Chemotaxis protein CheW [K03408]
- cheW_2 (DSM104443_02007): Chemotaxis protein CheW [K03408]
- cheA (DSM104443_02004): Chemotaxis protein CheA [K03407; EC 2.7.13.3]
- cheY (DSM104443_02003): Chemotaxis protein CheY [K03413]
- cheB_3 (DSM104443_02011): Protein-glutamate methylesterase/protein-glutamine glutaminase [K03412; EC 3.1.1.61, 3.5.1.44]
- cheB2 (DSM104443_02118): Protein-glutamate methylesterase/protein-glutamine glutaminase 2 [K03412; EC 3.1.1.61, 3.5.1.44]
- cheB_4 (DSM104443_02417): Protein-glutamate methylesterase/protein-glutamine glutaminase [K03412; EC 3.1.1.61, 3.5.1.44]
- DSM104443_00043: hypothetical protein [K02660]
- DSM104443_00042: hypothetical protein [K02659]
- rcsC_1 (DSM104443_00044): Sensor histidine kinase RcsC [K06596]
- mprA_1 (DSM104443_00040): Response regulator MprA [K02657]
- pleD (DSM104443_00041): Response regulator PleD [K02658]
- divK_1 (DSM104443_01739): Polar-differentiation response regulator DivK [K11443]
- divK_2 (DSM104443_02234): Polar-differentiation response regulator DivK [K11443]
- sasA_6 (DSM104443_01906): Adaptive-response sensory-kinase SasA [K14986; EC 2.7.13.3]
- glnQ_1 (DSM104443_02467): Glutamine transport ATP-binding protein GlnQ [K10004; EC 7.4.2.1]
- gltK (DSM104443_02466): Glutamate/aspartate import permease protein GltK [K10002]
- gltJ (DSM104443_02465): Glutamate/aspartate import permease protein GltJ [K10003]
- gltI_3 (DSM104443_02444): Glutamate/aspartate import solute-binding protein [K10001]
- gltI_4 (DSM104443_02464): Glutamate/aspartate import solute-binding protein [K10001]
- crp_1 (DSM104443_00114): cAMP-activated global transcriptional regulator CRP [K10914]
- DSM104443_00498: hypothetical protein [K10914]
- DSM104443_00735: hypothetical protein [K10914]
- DSM104443_00930: hypothetical protein [K10914]
- DSM104443_01942: Transcriptional regulator SdrP [K10914]
- DSM104443_02317: Cyclic AMP receptor protein [K10914]
- DSM104443_02605: hypothetical protein [K10914]
- DSM104443_04051: hypothetical protein [K10914]
- crp_2 (DSM104443_04291): cAMP-activated global transcriptional regulator CRP [K10914]
- petA (DSM104443_03670): Ubiquinol-cytochrome c reductase iron-sulfur subunit [K00411; EC 7.1.1.8]
- fbcH (DSM104443_02336): Cytochrome b/c1 [K00412]
- petB (DSM104443_03669): Cytochrome b [K00412]
- petC (DSM104443_03668): Ammonia monooxygenase gamma subunit [K00413]
- DSM104443_00200: Cytochrome c-551 [K08738]
- DSM104443_01216: hypothetical protein [K00404; EC 7.1.1.9]
- DSM104443_01215: hypothetical protein [K00405]
- cydA (DSM104443_00812): Cytochrome bd ubiquinol oxidase subunit 1 [K00425; EC 7.1.1.7]
- cydB (DSM104443_00811): Cytochrome bd-I ubiquinol oxidase subunit 2 [K00426; EC 7.1.1.7]
- tolC (DSM104443_00056): Outer membrane protein TolC [K12340]
- DSM104443_02215: Putative low molecular weight protein-tyrosine-phosphatase [K25307; EC 3.1.3.48]
- DSM104443_02813: Putative low molecular weight protein-tyrosine-phosphatase [K25307; EC 3.1.3.48]
- DSM104443_02044: hypothetical protein [K01051; EC 3.1.1.11]
